Fatty acid beta-oxidation in Nocardia flavorosea

Class: Lipid metabolism. Proteins placed by automatic annotation (unreviewed entries).

Member: enoyl-CoA hydratase (EC 4.2.1.17). Genes: HGA15_07640 (A0A846YE73)
  a (3S)-3-hydroxyacyl-CoA = a (2E)-enoyl-CoA + H2O [RHEA:16105]
  a 4-saturated-(3S)-3-hydroxyacyl-CoA = a (3E)-enoyl-CoA + H2O [RHEA:20724]
Member: 3-hydroxyacyl-CoA dehydrogenase (EC 1.1.1.35). Genes: HGA15_08090 (A0A846YE42)
  a (3S)-3-hydroxyacyl-CoA + NAD(+) = a 3-oxoacyl-CoA + NADH + H(+) [RHEA:22432]
